Pentose phosphate pathway in Mycolicibacterium smegmatis MC2 155

Genome GCF_000015005.1 (Actinomycetota); 7 of 8 orthologous groups present.

- Zwf, Glucose-6-phosphate dehydrogenase (COG0364; EC 1.1.1.49): MSMEG_RS01550 (WP_011726838.1, 495 aa), MSMEG_RS15060 (WP_011728813.1, 516 aa)
  D-glucose 6-phosphate + NADP(+) = 6-phospho-D-glucono-1,5-lactone + NADPH + H(+)
- Pgl, 6-phosphogluconolactonase (COG0363; EC 3.1.1.31): MSMEG_RS02435 (WP_003891899.1, 248 aa), MSMEG_RS10280 (WP_011728169.1, 261 aa), MSMEG_RS15050 (WP_003894486.1, 244 aa)
  6-phospho-D-glucono-1,5-lactone + H2O = 6-phospho-D-gluconate + H(+)
- Gnd, 6-phosphogluconate dehydrogenase (COG0362; EC 1.1.1.44): MSMEG_RS17630 (WP_011729217.1, 488 aa)
  6-phospho-D-gluconate + NADP(+) = D-ribulose 5-phosphate + CO2 + NADPH
- Rpe, Ribulose-5-phosphate 3-epimerase (COG0036; EC 5.1.3.1): MSMEG_RS14890 (WP_003894453.1, 225 aa)
  D-ribulose 5-phosphate = D-xylulose 5-phosphate
- RpiB, Ribose 5-phosphate isomerase B (COG0698; EC 5.3.1.6): MSMEG_RS15900 (WP_011728942.1, 153 aa), MSMEG_RS22595 (WP_011730007.1, 159 aa), MSMEG_RS32715 (WP_011731539.1, 152 aa)
  aldehydo-D-ribose 5-phosphate = D-ribulose 5-phosphate
- TktA, Transketolase (COG0021; EC 2.2.1.1): MSMEG_RS15070 (WP_011728815.1, 696 aa), MSMEG_RS21445 (WP_011729833.1, 644 aa)
  D-sedoheptulose 7-phosphate + D-glyceraldehyde 3-phosphate = aldehydo-D-ribose 5-phosphate + D-xylulose 5-phosphate
- TalB, Transaldolase (COG0176; EC 2.2.1.2): MSMEG_RS15065 (WP_011728814.1, 371 aa), MSMEG_RS21345 (WP_011729812.1, 370 aa)
  D-sedoheptulose 7-phosphate + D-glyceraldehyde 3-phosphate = D-erythrose 4-phosphate + beta-D-fructose 6-phosphate
Not found in this genome: RpiA (COG0120)
